D-ribose degradation in Balaenoptera physalus

Class: Carbohydrate metabolism. Proteins placed by automatic annotation (unreviewed entries).

Sub-pathway: D-ribose 5-phosphate from beta-D-ribopyranose
Step 2 of 2: ribokinase (EC 2.7.1.15). Genes: RBKS (E2I00_016642, A0A643CCL9)
  D-ribose + ATP = D-ribose 5-phosphate + ADP + H(+) [RHEA:13697]
